Organism: Ovis aries

Ligands in cell-cell communication lists:
- NGF: listed by ConnectomeDB2025; inferred from the human pair; PMID 30061605

Receptor: SORCS2